One subsystem of Gut microbiome atlas model msp_1151, a genome-scale metabolic model of unclassified Succinivibrionaceae (metagenomic species pangenome msp_1151): 4 reactions.
The model file names no subsystems; reactions are grouped by the subsystem or pathway that their identifiers have in BiGG, VMH, KEGG or MetaCyc, so a group may be only a fragment of its pathway.

- D-Mucic acid → H2O + 5-Dehydro-4-deoxy-D-glucarate in the cytosol. D-galactarate hydro-lyase (EC 4.2.1.42), no gene assigned.
- 5-Dehydro-4-deoxy-D-glucarate ⇌ Pyruvate + Tartronate semialdehyde in the cytosol. 5-Dehydro-4-deoxy-D-glucarate tartronate-semialdehyde-lyase (EC 4.1.2.20), no gene assigned.
- Pyruvate + Tartronate semialdehyde ⇌ 2-Dehydro-3-deoxy-D-glucarate in the cytosol. rxn02346 (EC 4.1.2.20), no gene assigned.
- H2O + L-Galactose 1-phosphate → Phosphate + H+ + L-Galactose in the cytosol. rxn07489 (EC 3.1.3.-), no gene assigned.

Subsystem: Ascorbate and aldarate metabolism